A KEGG organism pathway
Organism: Shewanella violacea (Prokaryotes > Bacteria > other Gammaproteobacteria > Shewanella)
Genes are placed on KEGG's reference pathway by orthology. The organism may not use every step.

## Reaction sequence 1
1. L-Arginine => Agmatine. L-Arginine <=> Agmatine + CO2 (R00566, EC 4.1.1.19). Catalysed by arginine decarboxylase: speA (SVI_2525).
2. Agmatine => Putrescine. Agmatine + H2O <=> Putrescine + Urea (R01157, EC 3.5.3.11). Catalysed by agmatinase: speB (SVI_2523).
3. New starting compound: S-Adenosyl-L-methionine => S-Adenosylmethioninamine. S-Adenosyl-L-methionine + H+ <=> S-Adenosylmethioninamine + CO2 (R00178, EC 4.1.1.50). Catalysed by S-adenosylmethionine decarboxylase: speD (SVI_2524).
4. S-Adenosylmethioninamine + Putrescine => Spermidine. S-Adenosylmethioninamine + Putrescine <=> 5'-Methylthioadenosine + Spermidine (R01920, EC 2.5.1.16). Catalysed by spermidine synthase: speE (SVI_0540).

## Reaction sequence 2
1. L-Glutamate => L-Glutamyl 5-phosphate. ATP + L-Glutamate <=> ADP + L-Glutamyl 5-phosphate (R00239, EC 2.7.2.11). Catalysed by glutamate 5-kinase: proB (SVI_3320).
2. L-Glutamyl 5-phosphate => L-Glutamate 5-semialdehyde. L-Glutamate 5-semialdehyde + Orthophosphate + NADP+ <=> L-Glutamyl 5-phosphate + NADPH + H+ (R03313, EC 1.2.1.41). Catalysed by glutamate-5-semialdehyde dehydrogenase: proA (SVI_3319).
3. L-Glutamate 5-semialdehyde <=> (S)-1-Pyrroline-5-carboxylate. L-Glutamate 5-semialdehyde <=> (S)-1-Pyrroline-5-carboxylate + H2O (R03314). Non-enzymatic.
4. (S)-1-Pyrroline-5-carboxylate <=> L-Proline. L-Proline + NADP+ <=> (S)-1-Pyrroline-5-carboxylate + NADPH + H+ (R01251, EC 1.5.1.2). Catalysed by pyrroline-5-carboxylate reductase: proC (SVI_1042).

## Reaction sequence 3
1. L-Proline => (S)-1-Pyrroline-5-carboxylate. L-Proline + Quinone <=> (S)-1-Pyrroline-5-carboxylate + Hydroquinone (R01253, EC 1.5.5.2). Catalysed by RHH-type transcriptional regulator, proline utilization regulon repressor / proline dehydrogenase / delta 1-pyrroline-5-carboxylate dehydrogenase: SVI_0529.
2. (S)-1-Pyrroline-5-carboxylate <=> L-Glutamate 5-semialdehyde. L-Glutamate 5-semialdehyde <=> (S)-1-Pyrroline-5-carboxylate + H2O (R03314). Non-enzymatic.
3. L-Glutamate 5-semialdehyde => L-Glutamate. L-Glutamate 5-semialdehyde + NADP+ + H2O <=> L-Glutamate + NADPH + H+ (R13148, EC 1.2.1.88). Catalysed by RHH-type transcriptional regulator, proline utilization regulon repressor / proline dehydrogenase / delta 1-pyrroline-5-carboxylate dehydrogenase: SVI_0529.

## Reaction sequence 4 (genes listed for only part of it)
1. L-Arginine => N2-Succinyl-L-arginine. Succinyl-CoA + L-Arginine <=> CoA + N2-Succinyl-L-arginine (R00832, EC 2.3.1.109). Catalysed by arginine N-succinyltransferase: astA (SVI_0498).
2. N2-Succinyl-L-arginine => N2-Succinyl-L-ornithine. N2-Succinyl-L-arginine + 2 H2O <=> N2-Succinyl-L-ornithine + CO2 + 2 Ammonia (R04189, EC 3.5.3.23). Catalysed by succinylarginine dihydrolase: astB (SVI_2771).
3. N2-Succinyl-L-ornithine => N-Succinyl-L-glutamate 5-semialdehyde. Reaction R04217. No gene is listed for this step.
4. N-Succinyl-L-glutamate 5-semialdehyde => N-Succinyl-L-glutamate. N-Succinyl-L-glutamate 5-semialdehyde + NAD+ + H2O <=> N-Succinyl-L-glutamate + NADH + H+ (R05049, EC 1.2.1.71). Catalysed by succinylglutamic semialdehyde dehydrogenase: astD (SVI_0499).
5. N-Succinyl-L-glutamate => L-Glutamate. N-Succinyl-L-glutamate + H2O <=> L-Glutamate + Succinate (R00411, EC 3.5.1.96). Catalysed by succinylglutamate desuccinylase: astE (SVI_2041).

## Further reactions
* (S)-1-Pyrroline-5-carboxylate <=> L-Proline. L-Proline + NAD+ <=> (S)-1-Pyrroline-5-carboxylate + NADH + H+ (R01248, EC 1.5.1.2). Catalysed by pyrroline-5-carboxylate reductase: proC.
* L-Glutamate 5-semialdehyde => L-Glutamate. L-Glutamate 5-semialdehyde + NAD+ + H2O <=> L-Glutamate + NADH + H+ (R00245, EC 1.2.1.88). Catalysed by RHH-type transcriptional regulator, proline utilization regulon repressor / proline dehydrogenase / delta 1-pyrroline-5-carboxylate dehydrogenase: SVI_0529.
* (S)-1-Pyrroline-5-carboxylate => L-Glutamate. (S)-1-Pyrroline-5-carboxylate + NAD+ + 2 H2O <=> L-Glutamate + NADH + H+ (R00707, EC 1.2.1.88). Catalysed by RHH-type transcriptional regulator, proline utilization regulon repressor / proline dehydrogenase / delta 1-pyrroline-5-carboxylate dehydrogenase: SVI_0529.
* L-1-Pyrroline-3-hydroxy-5-carboxylate => Hydroxyproline. Hydroxyproline + NAD+ <=> L-1-Pyrroline-3-hydroxy-5-carboxylate + NADH + H+ (R03291, EC 1.5.1.2). Catalysed by pyrroline-5-carboxylate reductase: proC.
* L-1-Pyrroline-3-hydroxy-5-carboxylate => Hydroxyproline. Hydroxyproline + NADP+ <=> L-1-Pyrroline-3-hydroxy-5-carboxylate + NADPH + H+ (R03293, EC 1.5.1.2). Catalysed by pyrroline-5-carboxylate reductase: proC.
* L-4-Hydroxyglutamate semialdehyde => L-erythro-4-Hydroxyglutamate. L-erythro-4-Hydroxyglutamate + NADH + H+ <=> L-4-Hydroxyglutamate semialdehyde + NAD+ + H2O (R05051, EC 1.2.1.88). Catalysed by RHH-type transcriptional regulator, proline utilization regulon repressor / proline dehydrogenase / delta 1-pyrroline-5-carboxylate dehydrogenase: SVI_0529.
* L-erythro-4-Hydroxyglutamate => (4R)-4-Hydroxy-2-oxoglutarate. L-erythro-4-Hydroxyglutamate + 2-Oxoglutarate <=> (4R)-4-Hydroxy-2-oxoglutarate + L-Glutamate (R05052, EC 2.6.1.1). Catalysed by aspartate aminotransferase: aspC-1 (SVI_2070).
* L-1-Pyrroline-3-hydroxy-5-carboxylate => L-erythro-4-Hydroxyglutamate. L-1-Pyrroline-3-hydroxy-5-carboxylate + NAD+ + 2 H2O <=> L-erythro-4-Hydroxyglutamate + NADH + H+ (R04444, EC 1.2.1.88). Catalysed by RHH-type transcriptional regulator, proline utilization regulon repressor / proline dehydrogenase / delta 1-pyrroline-5-carboxylate dehydrogenase: SVI_0529.
* L-1-Pyrroline-3-hydroxy-5-carboxylate => L-erythro-4-Hydroxyglutamate. L-1-Pyrroline-3-hydroxy-5-carboxylate + NADP+ + 2 H2O <=> L-erythro-4-Hydroxyglutamate + NADPH + H+ (R04445, EC 1.2.1.88). Catalysed by RHH-type transcriptional regulator, proline utilization regulon repressor / proline dehydrogenase / delta 1-pyrroline-5-carboxylate dehydrogenase: SVI_0529.
* L-Proline <=> D-Proline (R01255, EC 5.1.1.4). Catalysed by proline racemase: SVI_1711.
* 1-Pyrroline-2-carboxylate => L-Proline. L-Proline + NAD+ <=> 1-Pyrroline-2-carboxylate + NADH + H+ (R01246, EC 1.5.1.49). Catalysed by 1-pyrroline-2-carboxylate reductase [NAD(P)H]: SVI_3429.
* 1-Pyrroline-2-carboxylate => L-Proline. L-Proline + NADP+ <=> 1-Pyrroline-2-carboxylate + NADPH + H+ (R01249, EC 1.5.1.49). Catalysed by 1-pyrroline-2-carboxylate reductase [NAD(P)H]: SVI_3429.
* Peptide => L-Proline. Peptide + H2O <=> L-Proline + Peptide (R00135, EC 3.4.11.5). Catalysed by proline iminopeptidase: SVI_4112.

Name of this pathway: Arginine and proline metabolism - Shewanella violacea
KEGG pathway svo00330
Class: Metabolism > Amino acid metabolism

## Modules complete in this genome
* Polyamine biosynthesis, arginine => agmatine => putrescine => spermidine (M00133)
* Proline biosynthesis, glutamate => proline (M00015)
* Proline degradation, proline => glutamate (M00970)
